One subsystem of 2490857.3 (emmamglass/ProbioticsAndWomensHealth), a genome-scale metabolic model of Lautropia dentalis: 3 reactions and 2 genes.
The model file names no subsystems; reactions are grouped by the subsystem or pathway that their identifiers have in BiGG, VMH, KEGG or MetaCyc, so a group may be only a fragment of its pathway.
Identifiers like lmir:NCTC12852_02059 are KEGG genes, often of other species, which seem to stand in for this genome's matching genes.

- Inositol 1-phosphate + H2O → L-Inositol + Phosphate in the cytosol. 1D-myo-Inositol 1-phosphate phosphohydrolase (EC 3.1.3.25), encoded by lmir:NCTC12852_02059.
- Inositol 4-phosphate + H2O → Phosphate + L-Inositol in the cytosol. 1D-myo-Inositol 4-phosphate phosphohydrolase (EC 3.1.3.25), encoded by lmir:NCTC12852_02059.
- (+)-chiro-inositol + NAD ⇌ (2R,3R,4S,5S,6R)-2,3,4,5,6-pentahydroxycyclohexanone + NADH + H+ in the cytosol. D-Chiro-Inositol:Nad+ Oxidoreductase (EC 1.1.1.18, 1.1.1.369), encoded by actz:CWT12_04605.

Genes: lmir:NCTC12852_02059, actz:CWT12_04605

Subsystem: Inositol phosphate metabolism